UMP biosynthesis via salvage pathway in Vallicoccus soli

Class: Pyrimidine metabolism. Proteins placed by automatic annotation (unreviewed entries).

Sub-pathway: UMP from uracil
Step 1 of 1: uracil phosphoribosyltransferase (EC 2.4.2.9). Genes: upp (D5H78_01020, A0A3A3Z3Z4)
  UMP + diphosphate = 5-phospho-alpha-D-ribose 1-diphosphate + uracil [RHEA:13017]
